Two-component system - Vagococcus hydrophili
KEGG pathway vhy02020
Organism: Vagococcus hydrophili (Prokaryotes > Bacteria > Bacilli > Vagococcus)
The steps and any description are KEGG's general ones. This genome's genes are matched to them by orthology.
Class: Environmental Information Processing > Signal transduction

Interactions and regulation (reference wiring, genes placed by orthology):
  Orthophosphate is linked to G7082_01895 [phoR] (relation type not given).
  G7082_01895 [phoR] activates G7082_01905 [phoB1] by phosphorylation.
  Potassium cation activates G7082_13775 [kdpD].
  G7082_13775 [kdpD] activates G7082_13770 [kdpE] by phosphorylation.
  G7082_13770 [kdpE] induces expression of kdpA, kdpB and G7082_13780 [kdpC].
  Bacitracin/Ramoplanin A2/Vancomycin is linked to G7082_11360 [liaS] (relation type not given).
  G7082_11360 [liaS] activates G7082_11365 [liaR] by phosphorylation.
  G7082_11365 [liaR] induces expression of G7082_11360 [liaS] and G7082_11365 [liaR].
  walK activates G7082_08315 [vicR] by phosphorylation.
  G7082_08130 [braS] activates G7082_08135 [braR] by phosphorylation.
  G7082_08135 [braR] induces expression of G7082_08145 [bceA] and G7082_08150 [bceB].
  G7082_13440 [yxdK] activates G7082_13445 [yxdJ] by phosphorylation.
  G7082_13445 [yxdJ] induces expression of G7082_14225 [yxdL]/G7082_13265 [yxdL] and G7082_14220 [yxdM]/G7082_13260 [yxdM].
  The complex of G7082_12905 [cheA] + G7082_12930 [mcp]/G7082_12935 [mcp] + G7082_12890 [cheW]/G7082_12925 [cheW] activates G7082_12895 [cheY] and G7082_12915 [cheB] by phosphorylation.
  G7082_12915 [cheB] inhibits G7082_12930 [mcp]/G7082_12935 [mcp] by demethylation.
  G7082_12910 [cheR] activates G7082_12930 [mcp]/G7082_12935 [mcp] by methylation.
  G7082_04875 [vanSC] activates G7082_04880 [vanRC] by phosphorylation.
  G7082_04880 [vanRC] induces expression of G7082_02570 [vanY] and G7082_12705 [vanW].
  G7082_13815 [arlS] activates G7082_13820 [arlR] by phosphorylation.
  G7082_08665 [ihk] activates G7082_08670 [irr] by phosphorylation.
  (S)-Malate is linked to G7082_07315 [yufL] (relation type not given).
  G7082_07315 [yufL] activates G7082_07320 [malR].
  G7082_07320 [malR] induces expression of G7082_06005 [ME2]/G7082_08845 [ME2]/G7082_13455 [ME2] and G7082_06000 [maeN]/G7082_08850 [maeN].
  G7082_08520 [lytS] activates G7082_08525 [lytT] by phosphorylation.
  G7082_08525 [lytT] induces expression of lrgA and lrgB.
  G7082_04385 [agrC]/G7082_05945 [agrC] activates G7082_04390 [agrA]/G7082_05950 [agrA] by phosphorylation.
  G7082_09735 [yesM] activates G7082_09740 [yesN] by phosphorylation.
  flgM inhibits G7082_12955 [fliA].

Genes:
  G7082_01895: GHKL domain-containing protein [K07636; EC 2.7.13.3]
  G7082_01905: response regulator transcription factor [K07658]
  pstS (G7082_01910): phosphate ABC transporter substrate-binding protein PstS family protein [K02040]
  G7082_08340: PDZ domain-containing protein [K04771; EC 3.4.21.107]
  G7082_12840: flagellin [K02406]
  G7082_12850: flagellin [K02406]
  G7082_12855: flagellin [K02406]
  G7082_12955: FliA/WhiG family RNA polymerase sigma factor [K02405]
  motA (G7082_13055): flagellar motor stator protein MotA [K02556]
  G7082_13775: sensor histidine kinase KdpD [K07646; EC 2.7.13.3]
  G7082_13770: response regulator transcription factor [K07667]
  kdpA (G7082_13790): potassium-transporting ATPase subunit KdpA [K01546]
  kdpB (G7082_13785): potassium-transporting ATPase subunit KdpB [K01547; EC 7.2.2.6]
  G7082_13780: potassium-transporting ATPase subunit C [K01548]
  G7082_10320: tripartite tricarboxylate transporter permease [K07793]
  G7082_09900: response regulator transcription factor [K07775]
  walK (G7082_08320): cell wall metabolism sensor histidine kinase WalK [K07652; EC 2.7.13.3]
  G7082_08315: response regulator transcription factor [K07668]
  dnaA (G7082_05230): chromosomal replication initiator protein DnaA [K02313]
  G7082_08145: ABC transporter ATP-binding protein [K11631]
  G7082_08150: ABC transporter permease [K11632]
  G7082_08130: HAMP domain-containing histidine kinase [K19081; EC 2.7.13.3]
  G7082_08135: response regulator transcription factor [K19082]
  dltA (G7082_11285): D-alanine--poly(phosphoribitol) ligase subunit DltA [K03367; EC 6.1.1.13]
  dltB (G7082_11290): D-alanyl-lipoteichoic acid biosynthesis protein DltB [K03739]
  dltC (G7082_11295): D-alanine--poly(phosphoribitol) ligase subunit DltC [K14188; EC 6.1.1.13]
  dltD (G7082_11300): D-alanyl-lipoteichoic acid biosynthesis protein DltD [K03740]
  G7082_08645: lysylphosphatidylglycerol synthetase family protein [K14205; EC 2.3.2.3]
  G7082_13440: HAMP domain-containing histidine kinase [K11633; EC 2.7.13.3]
  G7082_13445: response regulator transcription factor [K11634]
  G7082_14225: ABC transporter ATP-binding protein [K11635]
  G7082_13265: ABC transporter ATP-binding protein [K11635]
  G7082_14220: ABC transporter permease [K11636]
  G7082_13260: ABC transporter permease [K11636]
  G7082_04875: HAMP domain-containing histidine kinase [K18350; EC 2.7.13.3]
  G7082_04880: response regulator transcription factor [K18349]
  G7082_02570: M15 family metallopeptidase [K07260; EC 3.4.17.14]
  G7082_12705: VanW family protein [K18346]
  G7082_13815: HAMP domain-containing histidine kinase [K18940; EC 2.7.13.3]
  G7082_13820: response regulator transcription factor [K18941]
  G7082_08665: HAMP domain-containing histidine kinase [K18986; EC 2.7.13.3]
  G7082_08670: response regulator transcription factor [K18987]
  citC (G7082_08855): [citrate (pro-3S)-lyase] ligase [K01910; EC 6.2.1.22]
  citD (G7082_08860): citrate lyase acyl carrier protein [K01646]
  citE (G7082_08865): citrate (pro-3S)-lyase subunit beta [K01644; EC 4.1.3.34]
  citF (G7082_08870): citrate lyase subunit alpha [K01643; EC 2.8.3.10]
  citX (G7082_08875): citrate lyase holo-[acyl-carrier protein] synthase [K05964; EC 2.7.7.61]
  citG (G7082_08880): triphosphoribosyl-dephospho-CoA synthase CitG [K05966; EC 2.4.2.52]
  G7082_07315: GHKL domain-containing protein [K11614; EC 2.7.13.3]
  G7082_07320: response regulator [K11615]
  G7082_06005: NADP-dependent malic enzyme [K00027; EC 1.1.1.38]
  G7082_08845: NADP-dependent malic enzyme [K00027; EC 1.1.1.38]
  G7082_13455: NAD-dependent malic enzyme [K00027; EC 1.1.1.38]
  G7082_06000: 2-hydroxycarboxylate transporter family protein [K11616]
  G7082_08850: 2-hydroxycarboxylate transporter family protein [K11616]
  G7082_08520: sensor histidine kinase [K07704; EC 2.7.13.3]
  G7082_08525: response regulator [K07705]
  lrgA (G7082_08530): antiholin-like murein hydrolase modulator LrgA [K05338]
  lrgB (G7082_08535): antiholin-like protein LrgB [K05339]
  G7082_04385: GHKL domain-containing protein [K07706; EC 2.7.13.3]
  G7082_05945: GHKL domain-containing protein [K07706; EC 2.7.13.3]
  G7082_04390: response regulator transcription factor [K07707]
  G7082_05950: response regulator transcription factor [K07707]
  G7082_11360: sensor histidine kinase [K11617; EC 2.7.13.3]
  G7082_11365: response regulator transcription factor [K11618]
  G7082_11355: cell wall-active antibiotics response protein [K11622]
  glnA (G7082_14115): type I glutamate--ammonia ligase [K01915; EC 6.3.1.2]
  G7082_14630: CoA transferase subunit A [K01034; EC 2.8.3.8, 2.8.3.9]
  G7082_14635: 3-oxoacid CoA-transferase subunit B [K01035; EC 2.8.3.8, 2.8.3.9]
  G7082_14625: acetyl-CoA C-acetyltransferase [K00626; EC 2.3.1.9]
  G7082_03440: thiolase family protein [K00626; EC 2.3.1.9]
  G7082_10500: acetyl-CoA C-acetyltransferase [K00626; EC 2.3.1.9]
  rpoN (G7082_01240): RNA polymerase factor sigma-54 [K03092]
  G7082_12910: protein-glutamate O-methyltransferase CheR [K00575; EC 2.1.1.80]
  G7082_12930: hypothetical protein [K03406]
  G7082_12935: methyl-accepting chemotaxis protein [K03406]
  G7082_12890: chemotaxis protein CheW [K03408]
  G7082_12925: chemotaxis protein CheW [K03408]
  G7082_12905: chemotaxis protein CheA [K03407; EC 2.7.13.3]
  G7082_12895: response regulator [K03413]
  G7082_12915: chemotaxis response regulator protein-glutamate methylesterase [K03412; EC 3.1.1.61, 3.5.1.44]
  G7082_09560: Crp/Fnr family transcriptional regulator [K10914]
  G7082_09735: sensor histidine kinase [K07718; EC 2.7.13.3]
  G7082_09740: response regulator transcription factor [K07720]
  G7082_06380: cytochrome ubiquinol oxidase subunit I [K00425; EC 7.1.1.7]
  cydB (G7082_06385): cytochrome d ubiquinol oxidase subunit II [K00426; EC 7.1.1.7]
  G7082_07720: low molecular weight phosphotyrosine protein phosphatase [K25307; EC 3.1.3.48]
  wecB (G7082_02240): UDP-N-acetylglucosamine 2-epimerase (non-hydrolyzing) [K01791; EC 5.1.3.14]
  flgM (G7082_12875): flagellar biosynthesis anti-sigma factor FlgM [K02398]
